sphingolipid biosynthesis (plants) in Penicillium carneum
Subsystem of Pcarneum (Penicillium-GEMs), a genome-scale metabolic model of Penicillium carneum. It holds 4 reactions and 6 genes.
The model file names no subsystems; reactions are grouped by the subsystem or pathway that their identifiers have in BiGG, VMH, KEGG or MetaCyc, so a group may be only a fragment of its pathway.

- palmitoyl-CoA + L-serine + H+ → CoA + CO2 + 3-dehydrosphinganine in the CCO-CYTOSOL. no name ENZRXN3O-1438, encoded by (PcarLCP05634S0039-3g01328 or PcarLCP05634S1733-3g12662) and (PcarLCP05634S0045-3g01483).
- H+ + NADPH + 3-dehydrosphinganine → NADP+ + D-erythro-sphinganine in the CCO-CYTOSOL. no name ENZRXN-19561, encoded by PcarLCP05634S0011-1g00406.
- 2 a ferrocytochrome b5 + 2 H+ + oxygen + D-erythro-sphinganine → H2O + 2 a ferricytochrome b5 + phytosphingosine in the CCO-CYTOSOL. dihydrospingosine C-4 hydroxylase, encoded by PcarLCP05634S0634-1g08766.
- 2 H+ + 2 a ferrocytochrome b5 + a D-glucosyl-N-acylsphinganine + oxygen → 2 a ferricytochrome b5 + 2 H2O + a D-glucosyl-N-acylsphingosine in the CCO-CYTOSOL. no name ENZRXN-17659, encoded by PcarLCP05634S0176-2g04142.

Genes: PcarLCP05634S0634-1g08766, PcarLCP05634S0039-3g01328, PcarLCP05634S1733-3g12662, PcarLCP05634S0045-3g01483, PcarLCP05634S0011-1g00406, PcarLCP05634S0176-2g04142